A KEGG organism pathway
Organism: Blastomonas fulva (Prokaryotes > Bacteria > Alphaproteobacteria > Blastomonas)
Projected from a reference pathway through KEGG orthologs, so not all of it need apply to this organism.

Reaction sequence 1
(1) Nitrate <=> Nitrite. Nitrite + Acceptor + H2O <=> Nitrate + Reduced acceptor (R00798, EC 1.7.99.-). Catalysed by assimilatory nitrate reductase catalytic subunit: B5J99_01160.
(2) Nitrite => Ammonia. Ammonia + 3 NAD+ + 2 H2O <=> Nitrite + 3 NADH + 3 H+ (R00787, EC 1.7.1.4). Catalysed by nitrite reductase [NAD(P)H] small subunit: B5J99_01165; nitrite reductase [NAD(P)H] large subunit: B5J99_01170. Alternatively: Ammonia + 3 NADP+ + 2 H2O <=> Nitrite + 3 NADPH + 3 H+ (R00789, EC 1.7.1.4). Catalysed by nitrite reductase [NAD(P)H] small subunit: B5J99_01165; nitrite reductase [NAD(P)H] large subunit: B5J99_01170.

Further reactions
  Ammonia => L-Glutamine. ATP + L-Glutamate + Ammonia <=> ADP + Orthophosphate + L-Glutamine (R00253, EC 6.3.1.2). Catalysed by glutamine synthetase: B5J99_17200.
  L-Glutamate <=> Ammonia. L-Glutamate + NAD+ + H2O <=> 2-Oxoglutarate + Ammonia + NADH + H+ (R00243, EC 1.4.1.2). Catalysed by glutamate dehydrogenase: B5J99_18340.
  L-Glutamate <=> Ammonia. L-Glutamate + NADP+ + H2O <=> 2-Oxoglutarate + Ammonia + NADPH + H+ (R00248, EC 1.4.1.13, 1.4.1.4). Catalysed by glutamate dehydrogenase (NADP+): B5J99_00330; glutamate synthase (NADPH) large chain: B5J99_04800; glutamate synthase (NADPH) small chain: B5J99_04805.
  L-Glutamine => L-Glutamate. 2 L-Glutamate + NADP+ <=> L-Glutamine + 2-Oxoglutarate + NADPH + H+ (R00114, EC 1.4.1.13). Catalysed by glutamate synthase (NADPH) large chain: B5J99_04800; glutamate synthase (NADPH) small chain: B5J99_04805.
  CO2 => HCO3-. HCO3- + H+ <=> CO2 + H2O (R10092, EC 4.2.1.1). Catalysed by carbonic anhydrase: B5J99_10450.
  2-Nitropropane => Nitrite. Ethylnitronate + Oxygen + Reduced FMN <=> Acetaldehyde + Nitrite + FMN + H2O (R00025, EC 1.13.12.16). Catalysed by nitronate monooxygenase: B5J99_09175.

Other genes on the map
  B5J99_01180: MFS transporter [K02575]

The pathway described above: Nitrogen metabolism - Blastomonas fulva
KEGG pathway bfw00910
Class: Metabolism > Energy metabolism

Modules complete in this genome
  Assimilatory nitrate reduction, nitrate => ammonia (M00531)
